FMN biosynthesis in Actinokineospora auranticolor

Class: Cofactor biosynthesis. Proteins placed by automatic annotation (unreviewed entries).

Sub-pathway: FMN from riboflavin (ATP route)
Step 1 of 1: riboflavin kinase (EC 2.7.1.26); FAD synthase (EC 2.7.7.2). Genes: CLV40_107104 (A0A2S6GQP3)
  riboflavin + ATP = FMN + ADP + H(+) [RHEA:14357]
  FMN + ATP + H(+) = FAD + diphosphate [RHEA:17237]
